Phenylacetate degradation in Bilophila wadsworthia 3_1_6

Class: Aromatic compound metabolism. Proteins placed by automatic annotation (unreviewed entries).

Member: phenylacetate--CoA ligase (EC 6.2.1.30). Genes: HMPREF0179_01075 (E5Y4G3), HMPREF0179_02789 (E5Y9L1)
  2-phenylacetate + ATP + CoA = phenylacetyl-CoA + AMP + diphosphate [RHEA:20956]
